Organism: Triticum aestivum
Source: MapMan bin assignment (PLAZA 5.0)

Genes assigned to this bin (3):
- LOC123183226 (protein CHUP1, chloroplastic)
- LOC123147753 (protein CHUP1, chloroplastic)
- LOC123069348 (protein CHUP1, chloroplastic)

MapMan bin: Cytoskeleton organisation > plastid movement > motility factor (CHUP)
Identifier: 20.5.1
Parent bin: Cytoskeleton organisation > plastid movement
